Pathway: Pantothenate and CoA biosynthesis - Legionella adelaidensis
KEGG pathway ladl00770
Organism: Legionella adelaidensis (Prokaryotes > Bacteria > other Gammaproteobacteria > Legionella)
Derived from the reference map by orthology, which does not show that the pathway is active here.
Class: Metabolism > Metabolism of cofactors and vitamins

Coenzyme A biosynthesis, pantothenate => CoA (module M00120, complete in this genome):
1) Pantothenate => D-4'-Phosphopantothenate. ATP + Pantothenate <=> ADP + D-4'-Phosphopantothenate (R03018, EC 2.7.1.33). Catalysed by type III pantothenate kinase: coaX (NCTC12735_01460).
2) D-4'-Phosphopantothenate => (R)-4'-Phosphopantothenoyl-L-cysteine. CTP + D-4'-Phosphopantothenate + L-Cysteine <=> CMP + Diphosphate + (R)-4'-Phosphopantothenoyl-L-cysteine (R04231, EC 6.3.2.5). Catalysed by phosphopantothenoylcysteine decarboxylase / phosphopantothenate---cysteine ligase: coaBC (NCTC12735_00518).
3) (R)-4'-Phosphopantothenoyl-L-cysteine => Pantetheine 4'-phosphate. (R)-4'-Phosphopantothenoyl-L-cysteine <=> Pantetheine 4'-phosphate + CO2 (R03269, EC 4.1.1.36). Catalysed by phosphopantothenoylcysteine decarboxylase / phosphopantothenate---cysteine ligase: coaBC.
4) Pantetheine 4'-phosphate <=> Dephospho-CoA. ATP + Pantetheine 4'-phosphate <=> Diphosphate + Dephospho-CoA (R03035, EC 2.7.7.3). Catalysed by pantetheine-phosphate adenylyltransferase: coaD (NCTC12735_01913).
5) Dephospho-CoA => CoA. ATP + Dephospho-CoA <=> ADP + CoA (R00130, EC 2.7.1.24). Catalysed by dephospho-CoA kinase: coaE (NCTC12735_00767).

Pantothenate biosynthesis, valine/L-aspartate => pantothenate (module M00119, partly present):
1) L-Valine <=> 3-Methyl-2-oxobutanoic acid. Reaction R01214. No gene is listed for this step.
2) 3-Methyl-2-oxobutanoic acid => 2-Dehydropantoate. 5,10-Methylenetetrahydrofolate + 3-Methyl-2-oxobutanoic acid + H2O <=> Tetrahydrofolate + 2-Dehydropantoate (R01226, EC 2.1.2.11). Catalysed by 3-methyl-2-oxobutanoate hydroxymethyltransferase: panB (NCTC12735_01888).
3) 2-Dehydropantoate <=> (R)-Pantoate. Reaction R02472. No gene is listed for this step.
4) New starting compound: L-Aspartate => beta-Alanine. L-Aspartate <=> beta-Alanine + CO2 (R00489, EC 4.1.1.11). Catalysed by aspartate 1-decarboxylase: panD (NCTC12735_00625).
5) (R)-Pantoate + beta-Alanine => Pantothenate. ATP + (R)-Pantoate + beta-Alanine <=> AMP + Diphosphate + Pantothenate (R02473, EC 6.3.2.1). Catalysed by pantoate--beta-alanine ligase: panC (NCTC12735_01887).

Further reactions:
- CoA + Apo-[acyl-carrier protein] => Acyl-carrier protein + Adenosine 3',5'-bisphosphate. CoA + Apo-[acyl-carrier protein] <=> Adenosine 3',5'-bisphosphate + Acyl-carrier protein (R01625, EC 2.7.8.-). Catalysed by 4'-phosphopantetheinyl transferase: psf-1 (NCTC12735_01363).
- Pyruvate => (S)-2-Acetolactate. (S)-2-Acetolactate + CO2 <=> 2 Pyruvate (R00226, EC 2.2.1.6). Catalysed by acetolactate synthase I/II/III large subunit: budB (NCTC12735_00386).
- Pantetheine => Pantetheine 4'-phosphate. ATP + Pantetheine <=> ADP + Pantetheine 4'-phosphate (R02971, EC 2.7.1.33). Catalysed by type III pantothenate kinase: coaX.
- N-((R)-Pantothenoyl)-L-cysteine => (R)-4'-Phosphopantothenoyl-L-cysteine. ATP + N-((R)-Pantothenoyl)-L-cysteine <=> ADP + (R)-4'-Phosphopantothenoyl-L-cysteine (R04391, EC 2.7.1.33). Catalysed by type III pantothenate kinase: coaX.

Modules complete in this genome:
- Coenzyme A biosynthesis, pantothenate => CoA (M00120)
